Secondary metabolism > phenolics > flavonoid biosynthesis > isoflavonoids
Oryza sativa Kitaake, MapMan bin assignment (PLAZA 5.0)

Identifier: 9.2.2.9
Parent bin: Secondary metabolism > phenolics > flavonoid biosynthesis
Child terms with annotated genes: Secondary metabolism > phenolics > flavonoid biosynthesis > isoflavonoids > isoflavone synthase (1)

Secondary metabolism > phenolics > flavonoid biosynthesis > isoflavonoids > isoflavone synthase (1):
OsKitaake06g213900
